Organism: Porphyromonas macacae. Proteins placed by automatic annotation (unreviewed entries).

Sub-pathway: N-formimidoyl-L-glutamate from L-histidine
Step 1 of 3: histidine ammonia-lyase (EC 4.3.1.3). Genes: HQ47_00170 (A0A0A2EG72)
  L-histidine = trans-urocanate + NH4(+) [RHEA:21232]
Step 2 of 3: urocanate hydratase (EC 4.2.1.49). Genes: HQ47_00195 (A0A0A2EG76)
  4-imidazolone-5-propanoate = trans-urocanate + H2O [RHEA:13101]
Step 3 of 3: imidazolonepropionase (EC 3.5.2.7). Genes: hutI (HQ47_00180, A0A0A2EFT7)
  4-imidazolone-5-propanoate + H2O = N-formimidoyl-L-glutamate [RHEA:23660]

Not placed at a step:
Other members. Genes: HQ47_00185 (A0A0A2GB87)

Pathway: L-histidine degradation into L-glutamate (amino-acid degradation) in Porphyromonas macacae.
